FAD biosynthesis in Wolinella succinogenes DSM 1740

Class: Cofactor biosynthesis. Proteins placed by automatic annotation (unreviewed entries).

Sub-pathway: FAD from FMN
Step 1 of 1: FAD synthase (EC 2.7.7.2); riboflavin kinase (EC 2.7.1.26). Genes: RIBF (WS0586, Q7M9Y5)
  FMN + ATP + H(+) = FAD + diphosphate [RHEA:17237]
  riboflavin + ATP = FMN + ADP + H(+) [RHEA:14357]
